Regulon: OBART09G04530 targets
Species: Oryza barthii
Database: PlantRegMap
Method: promoter scan with the factor's binding motif, no further support

Genes with the motif in their promoter (340):
OBART06G17500, OBART03G36390, OBART11G05740, OBART11G00650, OBART02G02220, EPlOBAG00000000488, OBART02G29170, OBART04G28070, OBART04G10420, OBART02G36950, OBART05G27830, OBART03G22390, OBART11G08190, OBART02G05660, OBART01G06340, EPlOBAG00000000388, OBART02G07270, OBART02G24630, OBART12G16570, OBART07G03930, OBART10G07350, OBART05G18740, OBART07G12220, OBART01G43890, OBART02G10080,
OBART04G23580, OBART03G20730, OBART01G17390, EPlOBAG00000000406, OBART02G01360, OBART01G28140, OBART10G19150, OBART01G13390, OBART04G24610, OBART10G12990, OBART01G35850, OBART04G00500, OBART03G17710, OBART05G11200, OBART05G24590, OBART08G08440, OBART01G17950, OBART10G08500, OBART01G18180, OBART01G36780, OBART01G07720, OBART02G36910, OBART09G18310, OBART01G20990, OBART04G18800,
OBART02G17590, OBART01G42610, EPlOBAG00000000354, OBART06G10960, OBART12G17130, OBART02G18400, EPlOBAG00000001525, OBART11G00920, OBART02G36670, OBART01G35340, OBART05G22800, OBART01G44000, OBART09G14550, OBART02G19870, OBART08G01680, OBART06G07070, OBART04G08130, OBART02G06170, OBART05G09880, OBART02G34480, OBART08G08540, EPlOBAG00000000389, OBART02G32180, OBART04G23890, OBART02G12130,
OBART02G00950, OBART01G45130, OBART05G24580, OBART03G33980, OBART04G10870, OBART12G19780, OBART12G01310, OBART06G19290, OBART04G26110, EPlOBAG00000002353, OBART11G01520, EPlOBAG00000001915, EPlOBAG00000002564, OBART02G34630, OBART05G14140, OBART02G10980, OBART01G24360, OBART02G03760, OBART03G19190, OBART03G33990, OBART01G42310, OBART06G06600, OBART08G07970, OBART02G14750, OBART11G20180,
OBART08G01100, OBART02G36170, OBART02G01330, OBART06G14330, OBART12G07220, OBART01G22760, OBART08G19080, OBART11G17560, OBART03G40200, OBART02G05280, OBART04G07490, OBART03G25500, OBART03G07790, OBART11G11790, OBART04G09920, OBART02G12860, OBART02G07760, OBART02G36190, OBART02G37700, OBART09G13070, OBART03G26490, OBART07G00020, OBART02G16470, OBART03G33960, OBART06G04360,
OBART07G08290, OBART07G04670, OBART06G25080, OBART10G08580, OBART08G18970, OBART06G27740, EPlOBAG00000000386, OBART07G03810, OBART01G23580, EPlOBAG00000000338, OBART06G09780, OBART10G07820, OBART04G15700, OBART02G07260, OBART12G01940, OBART02G07730, OBART02G04760, OBART12G15970, OBART07G21330, OBART01G21250, OBART03G14680, OBART12G17660, OBART02G08060, OBART02G01290, OBART04G10400,
OBART12G12780, OBART10G12330, OBART04G12750, OBART03G32380, OBART10G02220, OBART06G21850, OBART11G22680, OBART03G16040, OBART07G18080, OBART08G20930, OBART08G16000, OBART03G00440, OBART12G10210, OBART01G44120, OBART02G03050, OBART06G08120, OBART01G06700, OBART01G28400, OBART09G10300, OBART09G04900, OBART04G07650, OBART08G22340, OBART01G30060, OBART01G07510, OBART02G34490,
OBART12G08780, OBART01G05630, OBART06G20900, OBART05G00100, OBART01G06500, OBART02G02470, OBART08G11080, OBART09G15190, OBART06G24090, OBART07G00390, OBART05G10890, OBART10G15900, OBART05G10930, OBART02G21240, OBART10G18730, OBART02G20080, OBART03G07050, OBART11G02150, OBART08G21780, OBART03G02420, OBART04G27850, OBART06G20340, OBART01G27670, OBART04G11550, OBART03G21580,
OBART08G04490, OBART08G23720, OBART01G18480, OBART04G06680, OBART05G19140, OBART02G36460, OBART01G44220, OBART03G01250, OBART06G03120, EPlOBAG00000000127, OBART02G34050, OBART08G04910, OBART05G12300, EPlOBAG00000000387, OBART11G21670, OBART05G10240, OBART05G18980, OBART04G00350, OBART12G07390, OBART08G16770, OBART12G04140, OBART01G41640, EPlOBAG00000002378, OBART07G00880, OBART10G12970,
OBART01G38860, OBART02G18300, OBART01G27650, OBART01G01200, OBART06G00520, OBART05G00630, OBART06G15710, OBART02G01590, OBART08G21450, OBART04G09990, OBART03G40190, OBART04G16720, OBART01G31950, OBART02G37220, OBART09G01050, EPlOBAG00000002062, OBART02G24690, OBART01G04440, OBART07G15370, OBART10G03070, OBART02G20810, OBART11G07380, OBART11G17450, OBART01G40400, OBART01G10430,
OBART03G29310, OBART01G29650, OBART02G26270, EPlOBAG00000001427, PFK, OBART07G19780, OBART06G20670, OBART08G11930, OBART08G11070, OBART01G42210, OBART08G11350, OBART12G04660, OBART12G13440, OBART04G24020, OBART06G00810, OBART03G13470, OBART05G08390, EPlOBAG00000000502, EPlOBAG00000000790, OBART03G40640, OBART02G36200, OBART08G16470, OBART06G25480, OBART01G14740, OBART02G08510,
EPlOBAG00000002174, OBART05G12250, OBART01G00070, OBART11G11070, OBART01G11940, OBART05G27730, OBART07G19150, OBART03G36010, OBART04G24650, OBART06G07800, OBART05G22860, OBART05G22040, OBART05G24410, OBART12G16530, EPlOBAG00000002682, OBART03G37740, OBART01G12750, OBART01G24040, OBART01G00850, OBART03G19880, OBART04G29550, OBART02G14170, OBART04G07630, OBART03G38950, OBART07G02440,
OBART04G12180, OBART05G00540, OBART12G03730, OBART01G20740, OBART11G21930, OBART02G16990, OBART02G19550, OBART02G01970, OBART03G13350, OBART03G30080, OBART10G08900, OBART06G26300, OBART05G22520, OBART09G14540, OBART03G33830, OBART08G21790, OBART01G14780, OBART11G02160, OBART06G14690, OBART02G31680, OBART08G08550, OBART03G25510, OBART11G07450, OBART06G20400, OBART04G16920,
OBART03G33530, OBART02G36890, OBART09G17380, OBART05G14150, OBART05G03190, OBART03G19080, EPlOBAG00000002511, OBART01G03160, OBART04G14790, OBART12G08710, OBART01G19390, OBART07G12020, OBART02G12530, OBART11G03930, EPlOBAG00000002523
